Isopentenyl diphosphate biosynthesis via DXP pathway in Burkholderia singularis

Class: Isoprenoid biosynthesis. Proteins placed by automatic annotation (unreviewed entries).

Sub-pathway: isopentenyl diphosphate from 1-deoxy-D-xylulose 5-phosphate
Step 1 of 6: 1-deoxy-D-xylulose-5-phosphate reductoisomerase (EC 1.1.1.267). Genes: dxr (WS67_12915, A0A118DP17)
  2-C-methyl-D-erythritol 4-phosphate + NADP(+) = 1-deoxy-D-xylulose 5-phosphate + NADPH + H(+) [RHEA:13717]
Step 2 of 6: 2-C-methyl-D-erythritol 4-phosphate cytidylyltransferase (EC 2.7.7.60). Genes: ispD (WS67_04845, A0A103E6X8)
  2-C-methyl-D-erythritol 4-phosphate + CTP + H(+) = 4-CDP-2-C-methyl-D-erythritol + diphosphate [RHEA:13429]
Step 3 of 6: 4-(cytidine 5'-diphospho)-2-C-methyl-D-erythritol kinase (EC 2.7.1.148). Genes: ipk (WS67_15500, A0A103E233)
  4-CDP-2-C-methyl-D-erythritol + ATP = 4-CDP-2-C-methyl-D-erythritol 2-phosphate + ADP + H(+) [RHEA:18437]
Step 4 of 6: 2-C-methyl-D-erythritol 2,4-cyclodiphosphate synthase (EC 4.6.1.12). Genes: ispF (WS67_04840, A0A103E6Z0)
  4-CDP-2-C-methyl-D-erythritol 2-phosphate = 2-C-methyl-D-erythritol 2,4-cyclic diphosphate + CMP [RHEA:23864]
Step 5 of 6: (E)-4-hydroxy-3-methylbut-2-enyl-diphosphate synthase (flavodoxin) (EC 1.17.7.3). Genes: ispG (WS67_16010, A0A103E159)
  (2E)-4-hydroxy-3-methylbut-2-enyl diphosphate + oxidized [flavodoxin] + H2O + 2 H(+) = 2-C-methyl-D-erythritol 2,4-cyclic diphosphate + reduced [flavodoxin] [RHEA:43604]
Step 6 of 6: 4-hydroxy-3-methylbut-2-enyl diphosphate reductase (EC 1.17.7.4). Genes: ispH (WS67_23110, A0A103DW88), ispH (WS67_03655, A0A103E7T6)
  isopentenyl diphosphate + 2 oxidized [2Fe-2S]-[ferredoxin] + H2O = (2E)-4-hydroxy-3-methylbut-2-enyl diphosphate + 2 reduced [2Fe-2S]-[ferredoxin] + 2 H(+) [RHEA:24488]
  dimethylallyl diphosphate + 2 oxidized [2Fe-2S]-[ferredoxin] + H2O = (2E)-4-hydroxy-3-methylbut-2-enyl diphosphate + 2 reduced [2Fe-2S]-[ferredoxin] + 2 H(+) [RHEA:24825]
